Alginate biosynthesis in Achromobacter dolens

Class: Glycan biosynthesis. Proteins placed by automatic annotation (unreviewed entries).

Other members. Genes: LMG26841_04249 (A0A6S7E582)
